Organism: Erigeron canadensis
Source: MapMan bin assignment (PLAZA 5.0)

Genes assigned to this bin (2):
- ECA236G0695
- ECA240G1415

MapMan bin: Amino acid metabolism > biosynthesis > glutamate family > histidine > ATP phosphoribosyl transferase
Identifier: 4.1.1.2.2
Parent bin: Amino acid metabolism > biosynthesis > glutamate family > histidine
